N-acetylneuraminate degradation in Planococcus rifietoensis

Class: Amino-sugar metabolism. Proteins placed by automatic annotation (unreviewed entries).

Sub-pathway: D-fructose 6-phosphate from N-acetylneuraminate
Step 5 of 5: glucosamine-6-phosphate deaminase (EC 3.5.99.6). Genes: nagB (AUC31_15030, A0A0U2XWU9)
  alpha-D-glucosamine 6-phosphate + H2O = beta-D-fructose 6-phosphate + NH4(+) [RHEA:12172]
